Pathway: Glycerolipid metabolism - Cucurbita pepo subsp. pepo (vegetable marrow)
KEGG pathway cpep00561
Organism: Cucurbita pepo subsp. pepo (vegetable marrow) (Eukaryotes > Plants > Eudicots > Cucumber family)
The steps and any description are KEGG's general ones. This genome's genes are matched to them by orthology.
Class: Metabolism > Lipid metabolism

[Triacylglycerol biosynthesis (module M00089, complete in this genome)]
(1) sn-Glycerol 3-phosphate => 1-Acyl-sn-glycerol 3-phosphate. sn-Glycerol 3-phosphate + Acyl-CoA <=> 1-Acyl-sn-glycerol 3-phosphate + CoA (R00851, EC 2.3.1.15). Catalysed by glycerol-3-phosphate O-acyltransferase: ATS1 (111795314), 111811599; glycerol-3-phosphate O-acyltransferase 3/4: 111811730, 111792456; glycerol-3-phosphate acyltransferase: 111778798, 111800026, GPAT5 (111804406), 111807447, 111807454, GPAT1 (111793039), GPAT6 (111791517), 111811373.
(2) 1-Acyl-sn-glycerol 3-phosphate => Phosphatidate. Phosphatidate + CoA <=> 1-Acyl-sn-glycerol 3-phosphate + Acyl-CoA (R02241, EC 2.3.1.51). Catalysed by 1-acyl-sn-glycerol-3-phosphate acyltransferase: 111797218, 111811926; lysocardiolipin and lysophospholipid acyltransferase: 111805102, 111798556, LPAT5 (111792760); lysophospholipid acyltransferase: 111810064, 111800708; lysophosphatidic acid acyltransferase / lysophosphatidylinositol acyltransferase: 111793995, 111791143, 111789304; TAG lipase / steryl ester hydrolase / phospholipase A2 / LPA acyltransferase: 111781840, 111803394.
(3) Phosphatidate => 1,2-Diacyl-sn-glycerol. Phosphatidate + H2O <=> 1,2-Diacyl-sn-glycerol + Orthophosphate (R02239, EC 3.1.3.4). Catalysed by phosphatidate phosphatase LPIN: 111782023, 111799799, 111798705, 111791707, 111804850; diacylglycerol diphosphate phosphatase / phosphatidate phosphatase: 111785038, 111802751, 111802184, 111798169, 111789419.
(4) 1,2-Diacyl-sn-glycerol => Triacylglycerol. Triacylglycerol + CoA <=> 1,2-Diacyl-sn-glycerol + Acyl-CoA (R02251, EC 2.3.1.20). Catalysed by diacylglycerol O-acyltransferase 1: TAG1 (111805863); diacylglycerol O-acyltransferase 2, plant: DGAT2 (111810372); diacylglycerol O-acyltransferase 3, plant: 111800477, 111790873; diacylglycerol/phytol O-acyltransferase: PES1 (111805301), 111789803, 111792159, 111798315.

[Acylglycerol degradation (module M00098, complete in this genome)]
(1) Triacylglycerol => 1,2-Diacyl-sn-glycerol. Triacylglycerol + H2O <=> 1,2-Diacyl-sn-glycerol + Fatty acid (R02250, EC 3.1.1.3). Catalysed by TAG lipase / steryl ester hydrolase / phospholipase A2 / LPA acyltransferase: 111781840, 111803394.
(2) 1,2-Diacyl-sn-glycerol => 1-Acylglycerol. 1,2-Diacyl-sn-glycerol + H2O <=> 1-Acylglycerol + Fatty acid (R02687, EC 3.1.1.3). Catalysed by TAG lipase / steryl ester hydrolase / phospholipase A2 / LPA acyltransferase: 111781840, 111803394.
(3) 1-Acylglycerol => Glycerol. 1-Acylglycerol + H2O <=> Glycerol + Fatty acid (R01351, EC 3.1.1.23). Catalysed by acylglycerol lipase: 111782501, 111781720, 111783443, 111783512, 111806173, 111803653, 111802539.

[Sulfoquinovosyldiacylglycerol (SQDG) biosynthesis, glucose-1P => SQDG (module M01048, complete in this genome)]
(1) D-Glucose 1-phosphate => UDP-glucose. UTP + D-Glucose 1-phosphate <=> Diphosphate + UDP-glucose (R00289, EC 2.7.7.9). Catalysed by UTP---glucose-1-phosphate uridylyltransferase: UGP3 (111808209).
(2) UDP-glucose => UDP-6-sulfoquinovose. UDP-glucose + Sulfite <=> UDP-6-sulfoquinovose + H2O (R05775, EC 3.13.1.1). Catalysed by UDP-sulfoquinovose synthase: SQD1 (111788170).
(3) UDP-6-sulfoquinovose + 1,2-Diacyl-sn-glycerol => Sulfoquinovosyldiacylglycerol. UDP-6-sulfoquinovose + 1,2-Diacyl-sn-glycerol <=> Sulfoquinovosyldiacylglycerol + UDP (R06867). Catalysed by sulfoquinovosyltransferase: 111791520, 111800284.

[Further reactions]
sn-Glycerol 3-phosphate => Glycerol. sn-Glycerol 3-phosphate + H2O <=> Glycerol + Orthophosphate (R00841, EC 3.1.3.21). Catalysed by (DL)-glycerol-3-phosphatase: GS1 (111792281).
Glycerol => sn-Glycerol 3-phosphate. ATP + Glycerol <=> ADP + sn-Glycerol 3-phosphate (R00847, EC 2.7.1.30). Catalysed by glycerol kinase: NHO1 (111807281).
1,2-Diacyl-sn-glycerol => Phosphatidate. ATP + 1,2-Diacyl-sn-glycerol <=> ADP + Phosphatidate (R02240, EC 2.7.1.107). Catalysed by diacylglycerol kinase (ATP): 111788621, 111783055, 111780136, 111777466, 111805326, 111810862, 111799130.
1,2-Diacyl-3-beta-D-galactosyl-sn-glycerol => Digalactosyl-diacylglycerol. 1,2-Diacyl-3-beta-D-galactosyl-sn-glycerol + UDP-alpha-D-galactose <=> Digalactosyl-diacylglycerol + UDP (R04469, EC 2.4.1.241). Catalysed by digalactosyldiacylglycerol synthase: 111782189, DGD2 (111800738), 111803471.
Digalactosyl-diacylglycerol => 1,2-Diacyl-3-beta-D-galactosyl-sn-glycerol. Digalactosyl-diacylglycerol + H2O <=> 1,2-Diacyl-3-beta-D-galactosyl-sn-glycerol + D-Galactose (R04470, EC 3.2.1.22). Catalysed by alpha-galactosidase: 111801819, 111804185, 111792234, 111801692.
1,2-Diacyl-3-beta-D-galactosyl-sn-glycerol => 1,2-Diacyl-3-O-[beta-D-galactosyl-(1->6)-beta-D-galactosyl]-sn-glycerol. 2 1,2-Diacyl-3-beta-D-galactosyl-sn-glycerol <=> 1,2-Diacyl-3-O-[beta-D-galactosyl-(1->6)-beta-D-galactosyl]-sn-glycerol + 1,2-Diacyl-sn-glycerol (R04472, EC 2.4.1.184). Catalysed by galactolipid galactosyltransferase: SFR2 (111807244).
1,2-Diacyl-sn-glycerol => 1,2-Diacyl-3-beta-D-galactosyl-sn-glycerol. UDP-alpha-D-galactose + 1,2-Diacyl-sn-glycerol <=> UDP + 1,2-Diacyl-3-beta-D-galactosyl-sn-glycerol (R02691, EC 2.4.1.46). Catalysed by 1,2-diacylglycerol 3-beta-galactosyltransferase: MGD1 (111798450), 111799315, MGD2 (111806023).
1,2-Diacyl-sn-glycerol => Triacylglycerol. Phospholipid + 1,2-Diacyl-sn-glycerol <=> Lysophospholipid + Triacylglycerol (R05333, EC 2.3.1.158). Catalysed by phospholipid:diacylglycerol acyltransferase: 111778524, 111777293, 111807354.
D-Glyceraldehyde <=> D-Glycerate. D-Glyceraldehyde + NAD+ + H2O <=> D-Glycerate + NADH + H+ (R01752, EC 1.2.1.3). Catalysed by aldehyde dehydrogenase (NAD+): 111798692, 111794107, ALDH3F1 (111809857), 111794737, 111796560, 111797007, 111805898, 111789311; aldehyde dehydrogenase family 7 member A1: ALDH7B4 (111807264).
D-Glycerate => 3-Phospho-D-glycerate. ATP + D-Glycerate <=> ADP + 3-Phospho-D-glycerate (R01514, EC 2.7.1.31). Catalysed by D-glycerate 3-kinase: 111778141, 111807617.
Glycerol <=> D-Glyceraldehyde. Glycerol + NADP+ <=> D-Glyceraldehyde + NADPH + H+ (R01041, EC 1.1.1.2). Catalysed by alcohol dehydrogenase (NADP+): 111804425, 111782335, 111800188.

[Modules complete in this genome]
Acylglycerol degradation (M00098)
Triacylglycerol biosynthesis (M00089)
Sulfoquinovosyldiacylglycerol (SQDG) biosynthesis, glucose-1P => SQDG (M01048)
